One subsystem of AGORA2 Clostridium lavalense NLAE zl G277, a genome-scale metabolic model of Clostridium lavalense NLAE zl G277, version 2.01: 8 reactions and 18 genes.

1. Alanine Racemase, EC 5.1.1.1
   L-alanine ⇌ D-alanine  (cytosol)
   Genes: BMY83_RS03245

2. D-alanine--D-alanine ligase (EC 6.3.2.4)
   2 D-alanine + ATP → ADP + D-Alanyl-D-alanine + H+ + phosphate  (cytosol)

3. Argininosuccinate Synthase, EC 6.3.4.5
   L-aspartate + ATP + L-citrulline → AMP + N(omega)-(L-Arginino)succinate + H+ + Diphosphate  (cytosol)
   Genes: BMY83_RS17505

4. Argininosuccinate Lyase, EC 4.3.2.1
   N(omega)-(L-Arginino)succinate ⇌ L-arginine + Fumarate  (cytosol)
   Genes: BMY83_RS17555

5. Asparagine Synthase (Glutamine-Hydrolysing), EC 6.3.5.4
   L-aspartate + ATP + L-glutamine + H2O → AMP + L-asparagine + L-glutamate + H+ + Diphosphate  (cytosol)
   Genes: BMY83_RS02140

6. Aspartate Transaminase, EC 2.6.1.1
   2-Oxoglutarate + L-aspartate ⇌ L-glutamate + Oxaloacetate  (cytosol)
   Genes: BMY83_RS19210 or BMY83_RS10635 or BMY83_RS05060 or BMY83_RS17130 or BMY83_RS09500 or BMY83_RS09455 or BMY83_RS04940 or BMY83_RS10510 or BMY83_RS23710 or BMY83_RS09465 or BMY83_RS15245 or BMY83_RS10075

7. asparagine synthetase, EC 6.3.1.1
   L-aspartate + ATP + Ammonium → AMP + L-asparagine + H+ + Diphosphate  (cytosol)
   Genes: BMY83_RS12045

8. L-aspartase, EC 4.3.1.1
   L-aspartate → Fumarate + Ammonium  (cytosol)
   Genes: BMY83_RS09175

Genes: BMY83_RS03245, BMY83_RS17555, BMY83_RS17505, BMY83_RS02140, BMY83_RS12045, BMY83_RS09175, BMY83_RS19210, BMY83_RS10635, BMY83_RS05060, BMY83_RS17130, BMY83_RS09500, BMY83_RS09455, BMY83_RS04940, BMY83_RS10510, BMY83_RS23710, BMY83_RS09465, BMY83_RS15245, BMY83_RS10075

Subsystem: Alanine and aspartate metabolism